Organism: Aeoliella mucimassa Pan181, genome GCF_007748035.1 (Planctomycetota); 1 of 1 orthologous groups of one pathway present.

- Eda, 2-keto-3-deoxy-6-phosphogluconate aldolase (COG0800; EC 4.1.2.14): Pan181_RS04710 (WP_145245724.1, 211 aa)
  2-dehydro-3-deoxy-6-phospho-D-gluconate = D-glyceraldehyde 3-phosphate + pyruvate

Pathway or system: Entner-Doudoroff pathway.
